Menaquinone biosynthesis in Cottoperca gobio

Class: Quinol/quinone metabolism. Proteins placed by automatic annotation (unreviewed entries).

Member: 4-hydroxybenzoate polyprenyltransferase (EC 2.5.1.39). Genes: ubiad1 (A0A6J2Q1D2)
  menadiol + (2E,6E,10E)-geranylgeranyl diphosphate = menaquinol-4 + diphosphate [RHEA:74083]
  all-trans-decaprenyl diphosphate + 4-hydroxybenzoate = 4-hydroxy-3-(all-trans-decaprenyl)benzoate + diphosphate [RHEA:44564]
